Organism: Chondromyces crocatus Cm c5, genome GCF_001189295.1 (Myxococcota); 4 of 6 orthologous groups of one pathway present.

- PpsA, Phosphoenolpyruvate synthase/pyruvate phosphate dikinase (COG0574; EC 2.7.9.1;EC 2.7.9.2): CMC5_RS04810 (WP_050429312.1, 916 aa), CMC5_RS06080 (WP_063796491.1, 867 aa), CMC5_RS10765 (WP_082362376.1, 274 aa), CMC5_RS10770 (WP_050430321.1, 587 aa), CMC5_RS13950 (WP_050430880.1, 1020 aa), CMC5_RS23410 (WP_050432502.1, 292 aa), CMC5_RS23425 (WP_169796632.1, 3963 aa), CMC5_RS28075 (WP_050433281.1, 788 aa), CMC5_RS36855 (WP_063796729.1, 906 aa), CMC5_RS40560 (WP_050435437.1, 965 aa), CMC5_RS48630 (WP_050432509.1, 563 aa)
  pyruvate + phosphate + ATP = phosphoenolpyruvate + AMP + diphosphate + H(+); pyruvate + ATP + H2O = phosphoenolpyruvate + AMP + phosphate + 2 H(+)
- PckG, Phosphoenolpyruvate carboxykinase, GTP-dependent (COG1274; EC 4.1.1.32): CMC5_RS20890 (WP_050432068.1, 631 aa)
  oxaloacetate + GTP = phosphoenolpyruvate + GDP + CO2
- Fbp, Fructose-1,6-bisphosphatase (COG0158; EC 3.1.3.11): CMC5_RS29835 (WP_245677824.1, 331 aa)
  beta-D-fructose 1,6-bisphosphate + H2O = beta-D-fructose 6-phosphate + phosphate
- SuhB, Archaeal fructose-1,6-bisphosphatase (COG0483; EC 3.1.3.11): CMC5_RS04240 (WP_050429212.1, 616 aa)
  beta-D-fructose 1,6-bisphosphate + H2O = beta-D-fructose 6-phosphate + phosphate
Not found in this genome: PckA (COG1866), FbpC (COG3855)

Pathway or system: Gluconeogenesis.
